UMP biosynthesis via de novo pathway in Cryobacterium psychrotolerans

Class: Pyrimidine metabolism. Proteins placed by automatic annotation (unreviewed entries).

Sub-pathway: (S)-dihydroorotate from bicarbonate
Step 1 of 3: carbamoyl-phosphate synthase (glutamine-hydrolyzing) (EC 6.3.5.5); glutaminase (EC 3.5.1.2). Genes: carA (SAMN05216282_103228, A0A1G8ZUG6)
  hydrogencarbonate + L-glutamine + 2 ATP + H2O = carbamoyl phosphate + L-glutamate + 2 ADP + phosphate + 2 H(+) [RHEA:18633]
  L-glutamine + H2O = L-glutamate + NH4(+) [RHEA:15889]
Step 1 of 3: carbamoyl-phosphate synthase (glutamine-hydrolyzing) (EC 6.3.5.5); carbamoyl-phosphate synthase (ammonia) (EC 6.3.4.16). Genes: carB (SAMN05216282_103227, A0A1G8ZU55)
  hydrogencarbonate + L-glutamine + 2 ATP + H2O = carbamoyl phosphate + L-glutamate + 2 ADP + phosphate + 2 H(+) [RHEA:18633]
  hydrogencarbonate + NH4(+) + 2 ATP = carbamoyl phosphate + 2 ADP + phosphate + 2 H(+) [RHEA:18029]
Step 2 of 3: aspartate carbamoyltransferase (EC 2.1.3.2). Genes: pyrB (SAMN05216282_103231, A0A1G8ZUS4)
  carbamoyl phosphate + L-aspartate = N-carbamoyl-L-aspartate + phosphate + H(+) [RHEA:20013]
Step 3 of 3: dihydroorotase (EC 3.5.2.3). Genes: pyrC (SAMN05216282_103230, A0A1G8ZWR1)
  (S)-dihydroorotate + H2O = N-carbamoyl-L-aspartate + H(+) [RHEA:24296]

Sub-pathway: orotate from (S)-dihydroorotate (quinone route)
Step 1 of 1: dihydroorotate dehydrogenase (quinone) (EC 1.3.5.2). Genes: pyrD (SAMN05216282_102237, A0A1G8YPH8)
  (S)-dihydroorotate + a quinone = orotate + a quinol [RHEA:30187]

Sub-pathway: UMP from orotate
Step 1 of 2: orotate phosphoribosyltransferase (EC 2.4.2.10). Genes: pyrE (SAMN05216282_102141, A0A1G8YFS8)
  orotidine 5'-phosphate + diphosphate = orotate + 5-phospho-alpha-D-ribose 1-diphosphate [RHEA:10380]
Step 2 of 2: orotidine-5'-phosphate decarboxylase (EC 4.1.1.23). Genes: SAMN05216282_103226 (A0A1G8ZW85)
  orotidine 5'-phosphate + H(+) = UMP + CO2 [RHEA:11596]
